Organism: Cannabis sativa Purple Kush
Source: Csativa_pkCyc enzyme list, placed on PMN pathways by enzyme name (computationally predicted pathway/genome database)

Reactions in order:
1. D-glucopyranose 6-phosphate => 1D-myo-inositol 3-monophosphate (EC 5.5.1.4)
   enzyme: inositol-3-phosphate synthase, encoded by PK19454.1, PK18072.1, PK19082.1, PK08821.1, PK25989.1, PK14750.1
2. myo-inositol + ATP => H+ + 1D-myo-inositol 3-monophosphate + ADP (EC 2.7.1.64)
   enzyme: myo-inositol 3-kinase, encoded by PK07679.1
3. 1D-myo-inositol 3-monophosphate + ATP => H+ + D-myo-inositol (3,4)-bisphosphate + ADP
   no enzyme is linked to this step in the database
   follows step 1
4. D-myo-inositol (3,4)-bisphosphate + ATP => H+ + D-myo-inositol (3,4,6)-trisphosphate + ADP
   no enzyme is linked to this step in the database
5. D-myo-inositol (3,4,6)-trisphosphate + ATP => H+ + D-myo-inositol (3,4,5,6)-tetrakisphosphate + ADP
   no enzyme is linked to this step in the database
6. D-myo-inositol (3,4,5,6)-tetrakisphosphate + ATP => H+ + D-myo-inositol 1,3,4,5,6-pentakisphosphate + ADP (EC 2.7.1.134)
   enzyme: inositol-tetrakisphosphate 1-kinase, encoded by PK26731.1, PK13681.1, PK29379.1
7. ATP + D-myo-inositol 1,3,4,5,6-pentakisphosphate => ADP + phytate + H+ (EC 2.7.1.158)
   enzyme: inositol-1,3,4,5,6-pentakisphosphate 2-kinase, encoded by PK00090.1, PK29379.1

Genes (11): PK19454.1, PK18072.1, PK19082.1, PK08821.1, PK25989.1, PK14750.1, PK07679.1, PK26731.1, PK13681.1, PK29379.1, PK00090.1

Pathway name: 1D-myo-inositol hexakisphosphate biosynthesis III (Spirodela polyrrhiza)

Identifier: PWY-4661
Synonyms: lipid-independent phytic acid biosynthesis; lipid-independent InsP6 biosynthesis; lipid-independent phytate biosynthesis; hexakisphosphate biosynthesis (lipid-independent); phytate biosynthesis
Pathway class: Phytate Biosynthesis
Linked pathways: myo-inositol -> myo-inositol biosynthesis
Evidence in the reference record: computational

Summary (from the reference record of this pathway):
General Information: Phytate (phytic acid) is the most abundant myo-inositol phosphate (hexakisphosphate) in plant cells. Phytate serves as a storage form of myo-inositol, phosphate and mineral nutrients for utilization during seed germination and seedling growth. It is deposited within single-membrane storage organelles referred to as protein bodies and is usually present as mixed complexes with minerals (K+, Mg2+, Ca2+, Fe2+, Zn2+) known as phytin [PMID 11590064, 8744268]. Up to 80% of the total seed phosphorus is stored in phytin [PMID 15700415]. Although phytate is found in large quantities in seeds, it is also present in other plant tissues and organs such as pollen, roots, tuber and turions (for review see [PMID 14568069]). The potential of phytate to form very stable complexes with mineral and proteins confers upon this molecule its notorious antinutritional properties. Humans and monogastric animals lack the hydrolytic phytases in their digestive tract. Therefore, the high concentrations of phytate in food grains and its ability to chelate mineral cations compromise mineral absorption. Undigested phytate in animal waste also contributes to eutrophication and environmental phosphorus pollution [PMID 11590064, 11906835]. Currently, little is known of the biosynthesis of phytate. There appears to be several routes of synthesis: a lipid-dependent route which uses Ins(1,4,5)P3 produced from phosphatidylinositol 4,5-biphosphate hydrolysis by phospholipase C, and a lipid-independent route relying on the phosphorylation of myo-inositol or Ins(3)P. This Pathway in Plants: To date the biosynthesis of phytate following this pathway has only been fully reported in the aquatic monocotyledonous plant Spirodela polyrhiza [PMID 8660287] and differs from that reported in the slime mould Dictyostelium discoideum (which goes via Ins(3,4,5)P3 instead of Ins(3,4,6)P3 in this pathway). The sequence of conversions from Ins(3)P1 to phytate has been evidenced by feeding radiolabeled inositol phosphates to Spirodela polyrhiza. No enzymes are available for this organism. Several enzymes have been characterized in maize where this pathway is likely to occur [PMID 15237968, 12586875, 15918884]. Ins(3)P1 can be obtained from two different routes: the conversion of glucose-6-phosphate or myo-inositol. The first reaction is performed by an Ins(3)P1 synthase (MIPS) [PMID 15237968]. The second reaction is catalyzed by a myo-inositol kinase [PMID 15918884]. The enzymes allowing the conversion of Ins(3)P1 to phytate in this pathway have not been characterized in great detail as yet. However a myo-inositol polyphosphate kinase has been detected in maize which phosphorylates Ins(3,4,5,6)P4. Unfortunately, the exact nature of the kinase activity of this enzyme is not yet know as the reaction product have not been characterized [PMID 12586875].
